Pathway: Tropane, piperidine and pyridine alkaloid biosynthesis - Ostreococcus lucimarinus
KEGG pathway olu00960
Organism: Ostreococcus lucimarinus (Eukaryotes > Plants > Green algae > Mamiellophyceae)
The steps and any description are KEGG's general ones. This genome's genes are matched to them by orthology.
Class: Metabolism > Biosynthesis of other secondary metabolites

Reactions:
* L-Phenylalanine <=> Phenylpyruvate. L-Phenylalanine + 2-Oxoglutarate <=> Phenylpyruvate + L-Glutamate (R00694, EC 2.6.1.1, 2.6.1.5, 2.6.1.9). Catalysed by tyrosine aminotransferase: OSTLU_3820; histidinol-phosphate aminotransferase: his8 (OSTLU_119523); aspartate aminotransferase, mitochondrial: OSTLU_31597; bifunctional aspartate aminotransferase and glutamate/aspartate-prephenate aminotransferase: OSTLU_89248.
* Tropinone => Tropine. Tropine + NADP+ <=> Tropinone + NADPH + H+ (R02832, EC 1.1.1.206). Catalysed by tropinone reductase I: OSTLU_34089.
